Organism: Moritella yayanosii. Proteins placed by automatic annotation (unreviewed entries).

Sub-pathway: UMP from uridine
Step 1 of 1: uridine/cytidine kinase (EC 2.7.1.48). Genes: udk (MORIYA_0616, A0A330LJB2)
  uridine + ATP = UMP + ADP + H(+) [RHEA:16825]
  cytidine + ATP = CMP + ADP + H(+) [RHEA:24674]

Sub-pathway: uracil from uridine (phosphorylase route)
Step 1 of 1: uridine phosphorylase (EC 2.4.2.3); pyrimidine-nucleoside phosphorylase (EC 2.4.2.2). Genes: udp (MORIYA_0273, A0A330LL60)
  uridine + phosphate = alpha-D-ribose 1-phosphate + uracil [RHEA:24388]

Sub-pathway: UMP from uracil
Step 1 of 1: uracil phosphoribosyltransferase (EC 2.4.2.9). Genes: upp (MORIYA_2228, A0A330LR83)
  UMP + diphosphate = 5-phospho-alpha-D-ribose 1-diphosphate + uracil [RHEA:13017]

Pathway: UMP biosynthesis via salvage pathway (pyrimidine metabolism) in Moritella yayanosii.
